Carbohydrate-active enzymes of one genome, by CAZy family (locus or protein name [GenBank protein]).
Glycoside Hydrolases (GH) in 71 proteins; GlycosylTransferases (GT) in 54 proteins; Polysaccharide Lyases (PL) in 1 proteins; Carbohydrate Esterases (CE) in 4 proteins; Carbohydrate-Binding Modules (CBM) in 12 proteins

GH1
  NicSoilB8_33760 [BCW72332.1]
  NicSoilB8_37600 [BCW72716.1]
  NicSoilB8_20950 [BCW71051.1]
GH2
  NicSoilB8_04890 [BCW69445.1]
GH3
  NicSoilB8_04920 [BCW69448.1]
GH4
  NicSoilB8_33010 (CelF) [BCW72257.1]
GH13
  NicSoilB8_33080 (TreY) [BCW72264.1]
  NicSoilB8_07470 (Glge1) [BCW69703.1]
  NicSoilB8_10030 [BCW69959.1]
  NicSoilB8_09300 [BCW69886.1]
  NicSoilB8_30780 [BCW72034.1]
  NicSoilB8_07580 [BCW69714.1]
  NicSoilB8_21440 [BCW71100.1]
  NicSoilB8_07540 [BCW69710.1]
  NicSoilB8_10920 [BCW70048.1]
  NicSoilB8_34450 [BCW72401.1]
  NicSoilB8_07480 [BCW69704.1]
GH15
  NicSoilB8_45240 [BCW73480.1]
  NicSoilB8_17720 (fragment) [BCW70728.1]
  NicSoilB8_27370 [BCW71693.1]
  NicSoilB8_42320 [BCW73188.1]
  NicSoilB8_46220 (fragment) [BCW73578.1]
  NicSoilB8_41900 [BCW73146.1]
  NicSoilB8_37560 [BCW72712.1]
GH16
  NicSoilB8_41070 [BCW73063.1]
  NicSoilB8_26270 [BCW71583.1]
  NicSoilB8_26240 [BCW71580.1]
GH18+CBM5+CBM5
  NicSoilB8_46690 [BCW73625.1]
GH25
  NicSoilB8_30970 [BCW72053.1]
GH26
  NicSoilB8_00770 (fragment) [BCW69033.1]
  NicSoilB8_41790 [BCW73135.1]
GH32
  NicSoilB8_18260 [BCW70782.1]
  NicSoilB8_23550 (SacC) [BCW71311.1]
GH33
  NicSoilB8_09520 [BCW69908.1]
  NicSoilB8_01300 [BCW69086.1]
GH36
  NicSoilB8_00540 (Gala_1) [BCW69010.1]
  NicSoilB8_19340 [BCW70890.1]
  NicSoilB8_42460 (Gala_2) [BCW73202.1]
GH38
  NicSoilB8_08240 [BCW69780.1]
GH42
  NicSoilB8_42440 [BCW73200.1]
GH65
  NicSoilB8_03810 (fragment) [BCW69337.1]
  NicSoilB8_03520 [BCW69308.1]
GH76
  NicSoilB8_06080 [BCW69564.1]
GH77
  NicSoilB8_22970 [BCW71253.1]
GH78
  NicSoilB8_21000 [BCW71056.1]
  NicSoilB8_21020 [BCW71058.1]
GH79
  NicSoilB8_28300 (fragment) [BCW71786.1]
GH88
  NicSoilB8_38260 [BCW72782.1]
GH91
  NicSoilB8_18290 [BCW70785.1]
GH128
  NicSoilB8_28560 [BCW71812.1]
  NicSoilB8_07110 [BCW69667.1]
  NicSoilB8_28550 [BCW71811.1]
GH130
  NicSoilB8_42350 [BCW73191.1]
  NicSoilB8_42330 [BCW73189.1]
GH176
  NicSoilB8_06040 [BCW69560.1]
GH184
  NicSoilB8_17310 [BCW70687.1]
  NicSoilB8_32200 [BCW72176.1]
  NicSoilB8_45030 [BCW73459.1]
GHnc
  NicSoilB8_23650 [BCW71321.1]
  NicSoilB8_10910 [BCW70047.1]
  NicSoilB8_06840 [BCW69640.1]
  NicSoilB8_19350 (fragment) [BCW70891.1]
  NicSoilB8_42400 [BCW73196.1]
GHnc+CBM50
  NicSoilB8_09210 [BCW69877.1]
GT1
  NicSoilB8_40380 (fragment) [BCW72994.1]
  NicSoilB8_08420 [BCW69798.1]
  NicSoilB8_10690 [BCW70025.1]
  NicSoilB8_21160 (YjiC) [BCW71072.1]
GT2
  NicSoilB8_23280 [BCW71284.1]
  NicSoilB8_31000 [BCW72056.1]
  NicSoilB8_44350 [BCW73391.1]
  NicSoilB8_30170 (Glft1) [BCW71973.1]
  NicSoilB8_06830 [BCW69639.1]
  NicSoilB8_31030 [BCW72059.1]
  NicSoilB8_46680 [BCW73624.1]
  NicSoilB8_28590 [BCW71815.1]
  NicSoilB8_00110 (fragment) [BCW68967.1]
  NicSoilB8_04440 [BCW69400.1]
  NicSoilB8_44380 [BCW73394.1]
  NicSoilB8_18760 (fragment) [BCW70832.1]
  NicSoilB8_30980 [BCW72054.1]
  NicSoilB8_41090 [BCW73065.1]
  NicSoilB8_28650 [BCW71821.1]
  NicSoilB8_41110 [BCW73067.1]
  NicSoilB8_31050 [BCW72061.1]
  NicSoilB8_31140 [BCW72070.1]
  NicSoilB8_41080 (fragment) [BCW73064.1]
  NicSoilB8_31010 [BCW72057.1]
  NicSoilB8_09450 [BCW69901.1]
GT4
  NicSoilB8_22830 (fragment) [BCW71239.1]
  NicSoilB8_40390 [BCW72995.1]
  NicSoilB8_33030 (MshA) [BCW72259.1]
  NicSoilB8_36120 (fragment) [BCW72568.1]
  NicSoilB8_28730 [BCW71829.1]
  NicSoilB8_44410 [BCW73397.1]
  NicSoilB8_06740 [BCW69630.1]
  NicSoilB8_24670 [BCW71423.1]
  NicSoilB8_13440 [BCW70300.1]
  NicSoilB8_10810 [BCW70037.1]
  NicSoilB8_40400 [BCW72996.1]
  NicSoilB8_28720 [BCW71828.1]
GT20
  NicSoilB8_07640 (OtsA) [BCW69720.1]
GT26
  NicSoilB8_30180 [BCW71974.1]
GT26+GT2+GT2
  NicSoilB8_43820 [BCW73338.1]
GT28
  NicSoilB8_15870 (MurG) [BCW70543.1]
GT35
  NicSoilB8_07460 (fragment) [BCW69702.1]
GT39
  NicSoilB8_12260 [BCW70182.1]
GT51
  NicSoilB8_26670 [BCW71623.1]
  NicSoilB8_37420 [BCW72698.1]
  NicSoilB8_28100 [BCW71766.1]
  NicSoilB8_18600 [BCW70816.1]
GT87
  NicSoilB8_34970 [BCW72453.1]
GT119
  NicSoilB8_15860 [BCW70542.1]
  NicSoilB8_00220 [BCW68978.1]
GTnc
  NicSoilB8_44390 (fragment) [BCW73395.1]
  NicSoilB8_12170 [BCW70173.1]
  NicSoilB8_28660 [BCW71822.1]
PL42
  NicSoilB8_36240 [BCW72580.1]
CE4
  NicSoilB8_03800 [BCW69336.1]
CE7
  NicSoilB8_01290 [BCW69085.1]
CE9
  NicSoilB8_01330 [BCW69089.1]
CE14
  NicSoilB8_11880 (McA) [BCW70144.1]
CBM2+GH18
  NicSoilB8_46670 (fragment) [BCW73623.1]
CBM21+CBM21
  NicSoilB8_34710 [BCW72427.1]
CBM48+GH13
  NicSoilB8_33090 (GlgX) [BCW72265.1]
  NicSoilB8_07490 [BCW69705.1]
  NicSoilB8_33070 (TreZ) [BCW72263.1]
  NicSoilB8_07440 [BCW69700.1]
CBM50
  NicSoilB8_31260 [BCW72082.1]
  NicSoilB8_14680 [BCW70424.1]
CBM50+CBM50+CBM50+GH23
  NicSoilB8_15710 [BCW70527.1]
CBM67+GH78
  NicSoilB8_06490 [BCW69605.1]

Together, these records describe Arthrobacter sp. NicSoilB8.